MapMan bin: Protein translocation > chloroplast > thylakoid membrane Tat translocation system
Species: Setaria viridis
Database: MapMan bin assignment (PLAZA 5.0)
Identifier: 23.1.6
Parent bin: Protein translocation > chloroplast
Child terms with annotated genes: Protein translocation > chloroplast > thylakoid membrane Tat translocation system > component cpTatC (1); Protein translocation > chloroplast > thylakoid membrane Tat translocation system > component Tha4 (1); Protein translocation > chloroplast > thylakoid membrane Tat translocation system > component HCF106 (1)

Protein translocation > chloroplast > thylakoid membrane Tat translocation system > component cpTatC (1):
- LOC117857734 (sec-independent protein translocase protein TATC, chloroplastic)

Protein translocation > chloroplast > thylakoid membrane Tat translocation system > component Tha4 (1):
LOC117840665

Protein translocation > chloroplast > thylakoid membrane Tat translocation system > component HCF106 (1):
LOC117857412
